# Coenzyme metabolism > chlorophyll metabolism > chlorophyll catabolism > chlorophyll dephytylase (CLD)

Organism: Musa acuminata
Source: MapMan bin assignment (PLAZA 5.0)

Genes assigned to this bin (1):
- Ma11_g17790

Identifier: 7.13.2.2
Parent bin: Coenzyme metabolism > chlorophyll metabolism > chlorophyll catabolism
